Organism: Trifolium pratense

Inferred computationally, by protein orthology, from the curated rice pathway; names of forms and residue numbers follow that pathway's proteins.

Steps, following the curated links (steps without a link are placed after those that make their inputs):

Step 1. 4,4-dimethyl-5alpha-cholesta-8,24-dien-3-beta-ol+NAD(P)H+O2->4alpha-hydroxymethyl-4beta-methyl-5alpha-cholesta-8,24-dien-3beta-ol+NAD(P)++H2O
4,4-dimethyl-5alpha-cholesta-8,24-dien-3-beta-ol + NAD(P)H + O2 => 4alpha-hydroxymethyl-4beta-methyl-5alpha-cholesta-8,24-dien-3beta-ol + NAD(P)+ + H2O
Location: cytosol
Where:
  NAD(P)H = any of NADH, NADPH
  NAD(P)+ = any of NAD+, NADP+
Next: step 2

Step 2. 4alpha-hydroxymethyl-4beta-methyl-5alpha-cholesta-8,24-dien-3beta-ol+NAD(P)H+O2->4alpha-formyl-4beta-methyl-5alpha-cholesta-8,24-dien-3beta-ol+NAD(P)++H2O
4alpha-hydroxymethyl-4beta-methyl-5alpha-cholesta-8,24-dien-3beta-ol + O2 + NAD(P)H => 4alpha-formyl-4beta-methyl-5alpha-cholesta-8,24-dien-3beta-ol + NAD(P)+ + 2 H2O
Location: cytosol
Next: step 3

Step 3. 4alpha-formyl-4beta-methyl-5alpha-cholesta-8,24-dien-3beta-ol+NAD(P)H+O2->4alpha-carboxy-4beta-methyl-5alpha-cholesta-8,24-dien-3beta-ol+NAD(P)++H2O
4alpha-formyl-4beta-methyl-5alpha-cholesta-8,24-dien-3beta-ol + NAD(P)H + O2 => 4alpha-carboxy-4beta-methyl-5alpha-cholesta-8,24-dien-3beta-ol + NAD(P)+ + H2O
Location: cytosol
Enzyme or catalyst: Tp57577_TGAC_v2_gene4420, C-4 methylsterol oxidase activity (EC 1.14.18.9)

Step 4. 4-alpha-methyl zymosterol+NAD(P)H+O2->4alpha-hydroxymethyl-5alpha-cholesta-8,24-dien-3beta-ol+NAD(P)++H2O
4-alpha-methyl zymosterol + NAD(P)H + O2 => 4alpha-hydroxymethyl-5alpha-cholesta-8,24-dien-3beta-ol + NAD(P)+ + H2O
Location: cytosol
Next: step 5

Step 5. 4alpha-hydroxymethyl-5alpha-cholesta-8,24-dien-3beta-ol+NAD(P)H+O2->4alpha-formyl-5alpha-cholesta-8,24-dien-3beta-ol+NAD(P)++H2O
4alpha-hydroxymethyl-5alpha-cholesta-8,24-dien-3beta-ol + NAD(P)H + O2 => 4alpha-formyl-5alpha-cholesta-8,24-dien-3beta-ol + NAD(P)+ + 2 H2O
Location: cytosol
Next: step 6

Step 6. 4alpha-formyl-5alpha-cholesta-8,24-dien-3beta-ol+NAD(P)H+O2->4alpha-carboxy-5alpha-cholesta-8,24-dien-3beta-ol+NAD(P)++H2O
4alpha-formyl-5alpha-cholesta-8,24-dien-3beta-ol + NAD(P)H + O2 => 4alpha-carboxy-5alpha-cholesta-8,24-dien-3beta-ol + NAD(P)+ + H2O
Location: cytosol

Step 7. Farnesyl-diphosphate farnesyltransferase
FAPP => PPi + PSQPP
Location: cytosol
Enzyme or catalyst: LOC123912688, obsolete farnesyl-diphosphate farnesyltransferase activity (EC 2.5.1.21)
Where:
  FAPP = 2-trans,6-trans-farnesyl diphosphate(3-)
  PSQPP = presqualene diphosphate
Next: step 8

Step 8. presqualene diphosphate+NAD(P)H->squalene+NAD(P)++diphosphate
PSQPP + NAD(P)H => SQNE + NAD(P)+ + PPi
Location: cytosol
Enzyme or catalyst: LOC123912688, obsolete farnesyl-diphosphate farnesyltransferase activity (EC 2.5.1.21)
Where:
  SQNE = squalene

Step 9. zymosterol->5alpha-cholesta-7,24-dien-3beta-ol
ZSOL => 5alpha-cholesta-7,24-dien-3beta-ol
Location: cytosol
Enzyme or catalyst: Homologues of 3-beta-hydroxysteroid-Delta-isomerase (LOC_OS01G01369.1), cholestenol delta-isomerase activity (EC 5.3.3.5)
Where:
  ZSOL = zymosterol
  Homologues of 3-beta-hydroxysteroid-Delta-isomerase (LOC_OS01G01369.1) = any of Tp57577_TGAC_v2_gene21858, LOC123884162

Participating genes (4): LOC123884162, LOC123912688, Tp57577_TGAC_v2_gene21858, Tp57577_TGAC_v2_gene4420

These steps make up the pathway: Cholesterol biosynthesis I
Plant Reactome R-TPR-1119559; GO: obsolete cholesterol biosynthetic process via lathosterol (GO:0033490)

Parent pathway: Fatty acid and lipid metabolism